Organism: Aeribacillus pallidus. Proteins placed by automatic annotation (unreviewed entries).

Sub-pathway: heme A from heme O
Step 1 of 1: heme a synthase (EC 1.17.99.9). Genes: ctaA (AZI98_12030, A0A161ZS39)
  Fe(II)-heme o + 2 A + H2O = Fe(II)-heme a + 2 AH2 [RHEA:63388]

Pathway: heme A biosynthesis (porphyrin-containing compound metabolism) in Aeribacillus pallidus.
